Organism: Desulfurella multipotens. Proteins placed by automatic annotation (unreviewed entries).

Sub-pathway: L-cysteine from L-serine
Step 1 of 2: serine O-acetyltransferase (EC 2.3.1.30). Genes: SAMN05660835_01464 (A0A1G6PXF2)
  L-serine + acetyl-CoA = O-acetyl-L-serine + CoA [RHEA:24560]
Step 2 of 2: cysteine synthase (EC 2.5.1.47). Genes: SAMN05660835_00091 (A0A1G6HU18)
  O-acetyl-L-serine + hydrogen sulfide = L-cysteine + acetate [RHEA:14829]

Pathway: L-cysteine biosynthesis (amino-acid biosynthesis) in Desulfurella multipotens.
